Phospholipid biosynthesis in Endomicrobium proavitum Rsa215

Genome GCF_001027545.1 (Other_Bacteria); 7 of 8 orthologous groups present.

- PlsC, 1-acyl-sn-glycerol-3-phosphate acyltransferase (COG0204; EC 2.3.1.51): Epro_RS04875 (WP_052570878.1, 237 aa), Epro_RS06280 (WP_052571287.1, 794 aa), Epro_RS06285 (WP_052571289.1, 794 aa), Epro_RS06570 (WP_082121527.1, 197 aa)
- CdsA, CDP-diglyceride synthetase (COG0575; EC 2.7.7.41): Epro_RS01410 (WP_052569887.1, 263 aa)
- Cls, Phosphatidylserine/phosphatidylglycerophosphate/cardiolipin synthase (COG1502; EC 2.7.8.8): Epro_RS06470 (WP_052571353.1, 486 aa)
- Psd, Phosphatidylserine decarboxylase (COG0688; EC 4.1.1.65): Epro_RS02575 (WP_052570299.1, 207 aa)
- PgsA, Phosphatidylglycerophosphate synthase (COG0558; EC 2.7.8.5): Epro_RS02960 (WP_052570438.1, 210 aa)
- PgpA, Phosphatidylglycerophosphatase A (COG1267; EC 3.1.3.27): Epro_RS02955 (WP_052570436.1, 151 aa)
- PgpB, Membrane-associated phospholipid phosphatase (COG0671; EC 3.1.3.27): Epro_RS02065 (WP_052570126.1, 709 aa)
Not found in this genome: PlsB (COG2937)
